A KEGG organism pathway
Organism: Bacteroides parvus (Prokaryotes > Bacteria > Bacteroidota > Bacteroides)
Genes are placed on KEGG's reference pathway by orthology. The organism may not use every step.

Genes:
- JXR92_001240: 16S ribosomal RNA [K01977]
- JXR92_006265: 16S ribosomal RNA [K01977]
- JXR92_008430: 16S ribosomal RNA [K01977]
- JXR92_014270: 16S ribosomal RNA [K01977]
- JXR92_001225: 23S ribosomal RNA [K01980]
- JXR92_006280: 23S ribosomal RNA [K01980]
- JXR92_008445: 23S ribosomal RNA [K01980]
- JXR92_014255: 23S ribosomal RNA [K01980]
- rrf (JXR92_001220): 5S ribosomal RNA [K01985]
- rrf (JXR92_006285): 5S ribosomal RNA [K01985]
- rrf (JXR92_008450): 5S ribosomal RNA [K01985]
- rrf (JXR92_014250): 5S ribosomal RNA [K01985]
- rpsA (JXR92_016515): 30S ribosomal protein S1 [K02945]
- rpsB (JXR92_001050): 30S ribosomal protein S2 [K02967]
- rpsC (JXR92_006015): 30S ribosomal protein S3 [K02982]
- rpsD (JXR92_006115): 30S ribosomal protein S4 [K02986]
- rpsE (JXR92_006070): 30S ribosomal protein S5 [K02988]
- rpsF (JXR92_000085): 30S ribosomal protein S6 [K02990]
- rpsG (JXR92_005970): 30S ribosomal protein S7 [K02992]
- rpsH (JXR92_006055): 30S ribosomal protein S8 [K02994]
- rpsI (JXR92_001055): 30S ribosomal protein S9 [K02996]
- rpsJ (JXR92_005980): 30S ribosomal protein S10 [K02946]
- rpsK (JXR92_006110): 30S ribosomal protein S11 [K02948]
- rpsL (JXR92_005965): 30S ribosomal protein S12 [K02950]
- rpsM (JXR92_006105): 30S ribosomal protein S13 [K02952]
- rpsN (JXR92_006050): 30S ribosomal protein S14 [K02954]
- rpsO (JXR92_003150): 30S ribosomal protein S15 [K02956]
- JXR92_014155: 30S ribosomal protein S16 [K02959]
- rpsQ (JXR92_006030): 30S ribosomal protein S17 [K02961]
- rpsR (JXR92_000080): 30S ribosomal protein S18 [K02963]
- rpsS (JXR92_006005): 30S ribosomal protein S19 [K02965]
- rpsT (JXR92_002585): 30S ribosomal protein S20 [K02968]
- rpsU (JXR92_005880): 30S ribosomal protein S21 [K02970]
- rplA (JXR92_005935): 50S ribosomal protein L1 [K02863]
- rplB (JXR92_006000): 50S ribosomal protein L2 [K02886]
- rplC (JXR92_005985): 50S ribosomal protein L3 [K02906]
- rplD (JXR92_005990): 50S ribosomal protein L4 [K02926]
- rplE (JXR92_006045): 50S ribosomal protein L5 [K02931]
- rplF (JXR92_006060): 50S ribosomal protein L6 [K02933]
- rplI (JXR92_000075): 50S ribosomal protein L9 [K02939]
- rplJ (JXR92_005940): 50S ribosomal protein L10 [K02864]
- rplK (JXR92_005930): 50S ribosomal protein L11 [K02867]
- rplL (JXR92_005945): 50S ribosomal protein L7/L12 [K02935]
- rplM (JXR92_001060): 50S ribosomal protein L13 [K02871]
- rplN (JXR92_006035): 50S ribosomal protein L14 [K02874]
- rplO (JXR92_006080): 50S ribosomal protein L15 [K02876]
- rplP (JXR92_006020): 50S ribosomal protein L16 [K02878]
- rplQ (JXR92_006125): 50S ribosomal protein L17 [K02879]
- rplR (JXR92_006065): 50S ribosomal protein L18 [K02881]
- rplS (JXR92_001750): 50S ribosomal protein L19 [K02884]
- rplT (JXR92_010340): 50S ribosomal protein L20 [K02887]
- rplU (JXR92_007995): 50S ribosomal protein L21 [K02888]
- rplV (JXR92_006010): 50S ribosomal protein L22 [K02890]
- rplW (JXR92_005995): 50S ribosomal protein L23 [K02892]
- rplX (JXR92_006040): 50S ribosomal protein L24 [K02895]
- JXR92_015945: 50S ribosomal protein L25/general stress protein Ctc [K02897]
- rpmA (JXR92_007990): 50S ribosomal protein L27 [K02899]
- rpmB (JXR92_013510): 50S ribosomal protein L28 [K02902]
- rpmC (JXR92_006025): 50S ribosomal protein L29 [K02904]
- rpmD (JXR92_006075): 50S ribosomal protein L30 [K02907]
- JXR92_009565: type
- rpmF (JXR92_001210): 50S ribosomal protein L32 [K02911]
- rpmG (JXR92_013505): 50S ribosomal protein L33 [K02913]
- rpmH (JXR92_001985): 50S ribosomal protein L34 [K02914]
- rpmI (JXR92_010335): 50S ribosomal protein L35 [K02916]
- ykgO (JXR92_006100): type [K02919]

Name of this pathway: Ribosome - Bacteroides parvus
KEGG pathway bhum03010
Class: Genetic Information Processing > Translation
